One subsystem of 358742.4 (emmamglass/ProbioticsAndWomensHealth), a genome-scale metabolic model of Enterocloster aldenensis: 3 reactions and 4 genes.
The model file names no subsystems; reactions are grouped by the subsystem or pathway that their identifiers have in BiGG, VMH, KEGG or MetaCyc, so a group may be only a fragment of its pathway.
The model names genes by KEGG entries, such as pca:Pcar_2506. These are probably homologs, not this organism's own genes.

- 2-Phenyl-1,3-propanediol monocarbamate + NAD <=> 3-Carbamoyl-2-phenylpropionaldehyde + NADH + H+ in the cytosol. 2-phenyl-1,3-propanediol monocarbamate:NAD+ oxidoreductase (EC 1.1.1.1), encoded by pca:Pcar_2506 or bcm:Bcenmc03_3517 or tai:Taci_1643 or bfr:BF1290.
- 4-Hydroxy-5-phenyltetrahydro-1,3-oxazin-2-one + NAD => 5-Phenyl-1,3-oxazinane-2,4-dione + NADH + H+ in the cytosol. 4-hydroxy-5-phenyltetrahydro-1,3-oxazin-2-one:NAD+ oxidoreductase (EC 1.1.1.1), encoded by pca:Pcar_2506 or bcm:Bcenmc03_3517 or tai:Taci_1643 or bfr:BF1290.
- Aldophosphamide + NADH + H+ <=> Alcophosphamide + NAD in the cytosol. alcophosphamide:NAD+ oxidoreductase (EC 1.1.1.1), encoded by pca:Pcar_2506 or bcm:Bcenmc03_3517 or tai:Taci_1643 or bfr:BF1290.

Genes: pca:Pcar_2506, bcm:Bcenmc03_3517, tai:Taci_1643, bfr:BF1290

Subsystem: Drug metabolism - cytochrome P450